Organism: Lichenibacterium ramalinae. Proteins placed by automatic annotation (unreviewed entries).

Sub-pathway: 2-dehydro-3-deoxy-D-gluconate from pectin
Step 4 of 5: 5-dehydro-4-deoxy-D-glucuronate isomerase (EC 5.3.1.17). Genes: kduI (D3272_23510, A0A4Q2RAR3)
  5-dehydro-4-deoxy-D-glucuronate = 3-deoxy-D-glycero-2,5-hexodiulosonate [RHEA:23896]

Pathway: pectin degradation (glycan metabolism) in Lichenibacterium ramalinae.
